Organism: Geobacillus thermopakistaniensis. Proteins placed by automatic annotation (unreviewed entries).

Sub-pathway: 1,4-dihydroxy-2-naphthoate from chorismate
Step 2 of 7: 2-succinyl-5-enolpyruvyl-6-hydroxy-3-cyclohexene-1-carboxylic-acid synthase (EC 2.2.1.9). Genes: menD (T260_02660, A0A7U9JDA8)
  isochorismate + 2-oxoglutarate + H(+) = 5-enolpyruvoyl-6-hydroxy-2-succinyl-cyclohex-3-ene-1-carboxylate + CO2 [RHEA:25593]
Step 3 of 7: 2-succinyl-6-hydroxy-2,4-cyclohexadiene-1-carboxylate synthase (EC 4.2.99.20). Genes: menH (T260_02665, A0A7U9JDA5)
  5-enolpyruvoyl-6-hydroxy-2-succinyl-cyclohex-3-ene-1-carboxylate = (1R,6R)-6-hydroxy-2-succinyl-cyclohexa-2,4-diene-1-carboxylate + pyruvate [RHEA:25597]
Step 4 of 7: o-succinylbenzoate synthase (EC 4.2.1.113). Genes: menC (T260_11620, A0A7U9P5M0)
  (1R,6R)-6-hydroxy-2-succinyl-cyclohexa-2,4-diene-1-carboxylate = 2-succinylbenzoate + H2O [RHEA:10196]
Step 6 of 7: 1,4-dihydroxy-2-naphthoyl-CoA synthase (EC 4.1.3.36). Genes: menB (T260_02670, A0A7U9JDF8)
  2-succinylbenzoyl-CoA + H(+) = 1,4-dihydroxy-2-naphthoyl-CoA + H2O [RHEA:26562]

Pathway: 1,4-dihydroxy-2-naphthoate biosynthesis (quinol/quinone metabolism) in Geobacillus thermopakistaniensis.
